(R)-mevalonate biosynthesis in Natrialba taiwanensis DSM 12281

Class: Metabolic intermediate biosynthesis. Proteins placed by automatic annotation (unreviewed entries).

Sub-pathway: (R)-mevalonate from acetyl-CoA
Step 3 of 3: hydroxymethylglutaryl-CoA reductase (NADPH) (EC 1.1.1.34). Genes: C484_14265 (L9ZSX3)
  (R)-mevalonate + 2 NADP(+) + CoA = (3S)-3-hydroxy-3-methylglutaryl-CoA + 2 NADPH + 2 H(+) [RHEA:15989]
